RNA biosynthesis > RNA polymerase II-dependent transcription > transcription termination
Petunia axillaris, MapMan bin assignment (PLAZA 5.0)

Identifier: 15.3.6
Parent bin: RNA biosynthesis > RNA polymerase II-dependent transcription
Child terms with annotated genes: RNA biosynthesis > RNA polymerase II-dependent transcription > transcription termination > helicase (SEN1) (2); RNA biosynthesis > RNA polymerase II-dependent transcription > transcription termination > R-loop removal (10)

RNA biosynthesis > RNA polymerase II-dependent transcription > transcription termination > helicase (SEN1) (2):
Peaxi162Scf00038g02645, Peaxi162Scf00038g02661

RNA biosynthesis > RNA polymerase II-dependent transcription > transcription termination > R-loop removal (10):
Peaxi162Scf00286g00722 Peaxi162Scf00207g00735 Peaxi162Scf00647g00117 Peaxi162Scf00643g00432 Peaxi162Scf00148g00154 Peaxi162Scf00368g00117 Peaxi162Scf01280g00016 Peaxi162Scf00097g01219 Peaxi162Scf00073g01110 Peaxi162Scf00421g00712
